Glycolysis in Methyloversatilis RAC08

Genome GCF_001713355.1 (Betaproteobacteria); 10 of 18 orthologous groups present.

- Pgi, Glucose-6-phosphate isomerase (COG0166; EC 5.3.1.9): BSY238_RS02480 (WP_069037754.1, 529 aa)
  alpha-D-glucose 6-phosphate = beta-D-fructose 6-phosphate
- PfkA, 6-phosphofructokinase, ATP- or PPi-dependent (COG0205; EC 2.7.1.11;EC 2.7.1.90): BSY238_RS16560 (WP_069040123.1, 418 aa)
  beta-D-fructose 6-phosphate + ATP = beta-D-fructose 1,6-bisphosphate + ADP + H(+); beta-D-fructose 6-phosphate + diphosphate = beta-D-fructose 1,6-bisphosphate + phosphate + H(+)
- RbsK, 6-phosphofructokinase, ribokinase family (COG0524; EC 2.7.1.11): BSY238_RS08140 (WP_069038691.1, 312 aa)
  beta-D-fructose 6-phosphate + ATP = beta-D-fructose 1,6-bisphosphate + ADP + H(+)
- Fba, Fructose bisphosphate aldolase, class II (COG0191; EC 4.1.2.13): BSY238_RS06240 (WP_069038375.1, 354 aa)
  beta-D-fructose 1,6-bisphosphate = D-glyceraldehyde 3-phosphate + dihydroxyacetone phosphate
- TpiA, Triosephosphate isomerase (COG0149; EC 5.3.1.1): BSY238_RS15795 (WP_083224073.1, 251 aa)
  D-glyceraldehyde 3-phosphate = dihydroxyacetone phosphate
- GapA, Glyceraldehyde-3-phosphate dehydrogenase (COG0057; EC 1.2.1.12): BSY238_RS06225 (WP_069038372.1, 337 aa), BSY238_RS09295 (WP_069038883.1, 274 aa)
  D-glyceraldehyde 3-phosphate + phosphate + NAD(+) = (2R)-3-phospho-glyceroyl phosphate + NADH + H(+)
- Pgk, 3-phosphoglycerate kinase (COG0126; EC 2.7.2.3): BSY238_RS06230 (WP_069038373.1, 388 aa)
  (2R)-3-phosphoglycerate + ATP = (2R)-3-phospho-glyceroyl phosphate + ADP
- GpmA, Phosphoglycerate mutase, BPG-dependent (COG0588; EC 5.4.2.11): BSY238_RS07290 (WP_069038544.1, 272 aa)
  (2R)-2-phosphoglycerate = (2R)-3-phosphoglycerate
- Eno, Enolase (COG0148; EC 4.2.1.11): BSY238_RS01310 (WP_069037559.1, 428 aa)
  (2R)-2-phosphoglycerate = phosphoenolpyruvate + H2O
- PykF, Pyruvate kinase (COG0469; EC 2.7.1.40): BSY238_RS06235 (WP_069038374.1, 482 aa)
  pyruvate + ATP = phosphoenolpyruvate + ADP + H(+)
Not found in this genome: Glk (COG0837), Hxk (COG5026), OxdD (COG2140), Pfk2 (COG4809), Fba1 (COG3588), FbaB (COG1830), GpmI (COG0696), ApgM (COG3635)
